# Protein biosynthesis > ribosome biogenesis > large ribosomal subunit (LSU) > LSU proteome > component RPL22

Organism: Asparagus officinalis
Source: MapMan bin assignment (PLAZA 5.0)

Genes assigned to this bin (3):
- evm.TU.AsparagusV1_05.946.V1.1
- evm.TU.AsparagusV1_07.945.V1.1
- evm.TU.AsparagusV1_08.3174.V1.1

Identifier: 17.1.2.1.22
Parent bin: Protein biosynthesis > ribosome biogenesis > large ribosomal subunit (LSU) > LSU proteome
